Organism: Streptoalloteichus hindustanus. Proteins placed by automatic annotation (unreviewed entries).

Member: tRNA (guanine(46)-N(7))-methyltransferase (EC 2.1.1.33). Genes: trmB (SAMN05444320_101552, A0A1M4UV48)
  guanosine(46) in tRNA + S-adenosyl-L-methionine = N(7)-methylguanosine(46) in tRNA + S-adenosyl-L-homocysteine [RHEA:42708]

Pathway: N(7)-methylguanine-tRNA biosynthesis (trna modification) in Streptoalloteichus hindustanus.
